Target: GABRR3
Organism: Homo sapiens
Evidence: text mining, prediction, high-throughput screens or automatic expansion of pathway diagrams; not curated as such by hand
Identifier: A8MPY1
Protein name: Gamma-aminobutyric acid receptor subunit rho-3

Text-mined or predicted regulation:
Transcription factors without a cited paper, each regulates transcription of GABRR3: CEBPA, ETS1, GATA3, HNF4A, STAT1 [PAZAR, DoRothEA confidence D]; CTCF [ENCODE-proximal, PAZAR, DoRothEA confidence D]; FOXA1 [HOCOMOCO, JASPAR, PAZAR, DoRothEA confidence C]